MapMan bin: Lipid metabolism > glycerolipid metabolism > triacylglycerol biosynthesis > phospholipid:diacylglycerol acyltransferase activities > phospholipid:diacylglycerol acyltransferase (PDAT)
Species: Marchantia polymorpha
Database: MapMan bin assignment (MapMan store resource 538)
Identifier: 5.2.3.2.1
Parent bin: Lipid metabolism > glycerolipid metabolism > triacylglycerol biosynthesis > phospholipid:diacylglycerol acyltransferase activities

Genes assigned to this bin (1):
- mapoly0008s0119
